UMP biosynthesis via salvage pathway in Phyllobacterium bourgognense

Class: Pyrimidine metabolism. Proteins placed by automatic annotation (unreviewed entries).

Sub-pathway: UMP from uracil
Step 1 of 1: uracil phosphoribosyltransferase (EC 2.4.2.9). Genes: upp (C7476_11228, A0A368YKW1)
  UMP + diphosphate = 5-phospho-alpha-D-ribose 1-diphosphate + uracil [RHEA:13017]
